Organism: Yersinia pestis CO92
Source: YPES214092Cyc 21.5 (computationally predicted pathway/genome database)

Reaction steps:
1. phosphate + acetyl-CoA => acetyl phosphate + coenzyme A (EC 2.3.1.8)
   enzyme: phosphate acetyltransferase, encoded by pta (YPO2567)
2. ADP + acetyl phosphate => ATP + acetate (EC 2.7.2.1)
   enzyme: acetate kinase, encoded by ackA (YPO2566)

Genes (2): pta, ackA

The pathway described above is: acetate formation from acetyl-CoA I

Identifier: PWY0-1312
Pathway class: Fermentation to Acetate
Part of: superpathway of acetate utilization and formation; pyruvate fermentation to acetate I; pyruvate fermentation to acetate IV; pyruvate fermentation to acetate VII
Evidence: computational
